A KEGG organism pathway
Organism: Neodiprion pinetum (white pine sawfly) (Eukaryotes > Animals > Insects > Hymenoptera)
The steps and any description are KEGG's general ones. This genome's genes are matched to them by orthology.

Reaction sequence 1 (genes listed for only part of it)
1) UDP-glucose <=> UDP-glucuronate. UDP-glucose + H2O + 2 NAD+ <=> UDP-glucuronate + 2 NADH + 2 H+ (R00286, EC 1.1.1.22). Catalysed by UDPglucose 6-dehydrogenase: sgl (124212619).
2) UDP-glucuronate <=> beta-D-Glucuronoside. UDP-glucuronate + ROH <=> UDP + beta-D-Glucuronoside (R01383, EC 2.4.1.17). Catalysed by glucuronosyltransferase: 124211669, 124211670, 124212099, 124212100, 124212104, 124212106, 124212107, 124214133, 124216194, 124216351, 124219179, 124219180, 124219255, 124219256, 124219258, 124219259, 124219260, 124219261, 124219262, 124221120, 124222841, 124222853, 124223371, 124223372, 124223373, 124223374, 124223375, 124223416, 124223637, 124223638, 124223640, 138190291.
3) beta-D-Glucuronoside => D-Glucuronate. H2O + beta-D-Glucuronoside <=> D-Glucuronate + Alcohol (R01478, EC 3.2.1.31). Catalysed by beta-glucuronidase: 124218701.
4) D-Glucuronate <=> L-Gulonate. L-Gulonate + NADP+ <=> D-Glucuronate + NADPH + H+ (R01481, EC 1.1.1.2). Catalysed by alcohol dehydrogenase (NADP+): 124216057, 124223945.
5) L-Gulonate <=> 3-Dehydro-L-gulonate. L-Gulonate + NAD+ <=> 3-Dehydro-L-gulonate + NADH + H+ (R02640, EC 1.1.1.45). Catalysed by L-gulonate 3-dehydrogenase: Had1 (124222898).
6) 3-Dehydro-L-gulonate <=> L-Xylulose. Reaction R01905. No gene is listed for this step.
7) L-Xylulose <=> Xylitol. Xylitol + NADP+ <=> L-Xylulose + NADPH + H+ (R01904, EC 1.1.1.10). Catalysed by L-xylulose reductase: 124212597, 124212598.
8) Xylitol <=> D-Xylulose. Xylitol + NAD+ <=> D-Xylulose + NADH + H+ (R01896, EC 1.1.1.14). Catalysed by L-iditol 2-dehydrogenase: 124215363.
9) D-Xylulose <=> D-Xylulose 5-phosphate. ATP + D-Xylulose <=> ADP + D-Xylulose 5-phosphate (R01639, EC 2.7.1.17). Catalysed by xylulokinase: 124224654.

Further reactions
D-Glucose 1-phosphate => UDP-glucose. UTP + D-Glucose 1-phosphate <=> Diphosphate + UDP-glucose (R00289, EC 2.7.7.9). Catalysed by UTP--glucose-1-phosphate uridylyltransferase: UGP (124217866).
Xylitol <=> D-Xylose. Xylitol + NADP+ <=> D-Xylose + NADPH + H+ (R01431, EC 1.1.1.21). Catalysed by aldehyde reductase: 124222362, 124222364, 124222365, 124222367, 124222368.
D-Xylose => D-Xylonolactone. D-Xylose + NADP+ <=> D-Xylonolactone + NADPH + H+ (R01430, EC 1.1.1.179). Catalysed by dihydrodiol dehydrogenase / D-xylose 1-dehydrogenase (NADP): 124219605.
D-Ribulose 5-phosphate <=> D-Xylulose 5-phosphate (R01529, EC 5.1.3.1). Catalysed by ribulose-phosphate 3-epimerase: Rpe (124214275).
D-Ribulose <=> D-Ribulose 5-phosphate. ATP + D-Ribulose <=> ADP + D-Ribulose 5-phosphate (R01526, EC 2.7.1.47). Catalysed by D-ribulokinase: 124219787.
L-Arabitol <=> L-Arabinose. L-Arabitol + NAD+ <=> L-Arabinose + NADH + H+ (R01758, EC 1.1.1.21). Catalysed by aldehyde reductase: 124222362, 124222364, 124222365, 124222367, 124222368.
L-Arabitol <=> L-Arabinose. L-Arabitol + NADP+ <=> L-Arabinose + NADPH + H+ (R01759, EC 1.1.1.21). Catalysed by aldehyde reductase: 124222362, 124222364, 124222365, 124222367, 124222368.

Other genes on the map
124212105: uncharacterized protein

This pathway is Pentose and glucuronate interconversions - Neodiprion pinetum (white pine sawfly).
KEGG pathway npt00040
Class: Metabolism > Carbohydrate metabolism

Modules complete in this genome
Glucuronate pathway (uronate pathway) (M00014)
